Organism: Brachypodium distachyon
Source: MapMan bin assignment (PLAZA 5.0)

Genes assigned to this bin (1):
- LOC100843307 (uncharacterized LOC100843307)

MapMan bin: Cellular respiration > oxidative phosphorylation > NADH dehydrogenase complex > non-core modules > component NDUFC1
Identifier: 2.4.1.4.6
Parent bin: Cellular respiration > oxidative phosphorylation > NADH dehydrogenase complex > non-core modules
